Motor proteins - Lutra lutra (Eurasian river otter)
KEGG pathway llv04814
Organism: Lutra lutra (Eurasian river otter) (Eukaryotes > Animals > Mammals > Carnivora)
Projected from a reference pathway through KEGG orthologs, so not all of it need apply to this organism.
Class: Cellular Processes > Cell motility

[Genes]
DCTN1 (125108489): dynactin subunit 1 isoform X1 [K04648]
ACTG1 (125087003): actin, cytoplasmic 2 [K05692]
ACTB (125090635): actin, cytoplasmic 1 [K05692]
125092924: actin, cytoplasmic 2-like [K05692]
125093566: actin, cytoplasmic 2-like [K05692]
125102727: actin, cytoplasmic 2-like [K05692]
MYL1 (125095061): myosin light chain 1/3, skeletal muscle isoform isoform X1 [K05738]
TNNC1 (125079067): troponin C, slow skeletal and cardiac muscles [K05865]
125081884: tubulin alpha-3 chain [K07374]
125081976: tubulin alpha-3 chain-like isoform X1 [K07374]
125085593: LOW QUALITY PROTEIN: tubulin alpha chain-like [K07374]
125086043: tubulin alpha-8 chain-like [K07374]
125088530: tubulin alpha chain-like [K07374]
125094690: tubulin alpha-1C chain-like [K07374]
125095116: tubulin alpha-4A chain-like [K07374]
TUBA4A (125095140): tubulin alpha-4A chain [K07374]
125096476: tubulin alpha-1C chain-like [K07374]
125097294: tubulin alpha-8 chain-like [K07374]
125106192: tubulin alpha-1A chain [K07374]
TUBA1C (125106193): tubulin alpha-1C chain [K07374]
TUBAL3 (125106546): LOW QUALITY PROTEIN: tubulin alpha chain-like 3 [K07374]
TUBA8 (125106792): tubulin alpha-8 chain isoform X1 [K07374]
125107228: tubulin alpha-1B chain [K07374]
TUBB6 (125082337): tubulin beta-5 chain isoform X1 [K07375]
TUBB4B (125082867): tubulin beta-4B chain [K07375]
TUBB4A (125086294): tubulin beta-4A chain [K07375]
TUBB3 (125089483): uncharacterized protein LOC125089483 [K07375]
125094678: tubulin beta chain-like [K07375]
TUBB (125101802): tubulin beta chain [K07375]
125101908: tubulin beta-2A chain [K07375]
125102491: tubulin beta-2B chain [K07375]
TUBB1 (125108883): tubulin beta-1 chain-like isoform X1 [K07375]
MYO3B (125095550): myosin-IIIb-like [K08834; EC 2.7.11.1]
MYO3A (125107790): myosin-IIIa isoform X1 [K08834; EC 2.7.11.1]
TPM3 (125085655): tropomyosin alpha-3 chain isoform X1 [K09290]
TPM1 (125103632): tropomyosin alpha-3 chain isoform X1 [K09290]
125104436: tropomyosin alpha-3 chain-like [K09290]
MYL2 (125082476): myosin regulatory light chain 2, ventricular/cardiac muscle isoform [K10351]
MYH10 (125087466): myosin-10 isoform X1 [K10352]
MYH14 (125089999): myosin-14 isoform X1 [K10352]
MYH11 (125091184): myosin-11 isoform X1 [K10352]
MYH9 (125106648): LOW QUALITY PROTEIN: myosin-9-like [K10352]
ACTA1 (125084321): actin, alpha skeletal muscle [K10354]
MYO1G (125081098): unconventional myosin-Ig isoform X1 [K10356]
MYO1H (125082046): unconventional myosin-Ih [K10356]
MYO1F (125086109): unconventional myosin-If isoform X1 [K10356]
MYO1C (125087426): unconventional myosin-Ic isoform X1 [K10356]
MYO1D (125087708): unconventional myosin-Id [K10356]
MYO1B (125094952): LOW QUALITY PROTEIN: unconventional myosin-Ib-like [K10356]
MYO1E (125105216): unconventional myosin-Ie [K10356]
MYO1A (125107680): unconventional myosin-Ia isoform X1 [K10356]
MYO5B (125081700): unconventional myosin-Vb isoform X1 [K10357]
MYO5A (125103885): unconventional myosin-Va isoform X1 [K10357]
MYO5C (125104138): unconventional myosin-Vc isoform X1 [K10357]
MYO6 (125102143): unconventional myosin-VI isoform X1 [K10358]
MYO7A (125079282): unconventional myosin-VIIa-like [K10359]
MYO9B (125082724): unconventional myosin-IXb isoform X1 [K10360]
MYO9A (125103675): unconventional myosin-IXa isoform X1 [K10360]
MYO15B (125086918): LOW QUALITY PROTEIN: unconventional myosin-XVB-like [K10361]
MYO15A (125087480): LOW QUALITY PROTEIN: unconventional myosin-XV-like [K10361]
MYO18B (125082015): LOW QUALITY PROTEIN: unconventional myosin-XVIIIb-like [K10362]
MYO18A (125087861): unconventional myosin-XVIIIa isoform X1 [K10362]
CAPZA2 (125080740): F-actin-capping protein subunit alpha-2 [K10364]
125095825: F-actin-capping protein subunit alpha-1-like [K10364]
CAPZA1 (125098176): F-actin-capping protein subunit alpha-1 [K10364]
CAPZA3 (125107449): F-actin-capping protein subunit alpha-3 [K10364]
CAPZB (125099131): F-actin-capping protein subunit beta isoform X1 [K10365]
TNNI1 (125086136): troponin I, slow skeletal muscle isoform X1 [K10371]
TNNT1 (125089167): troponin T, slow skeletal muscle isoform X1 [K10372]
TPM2 (125082891): tropomyosin beta chain isoform X1 [K10374]
TPM4 (125083050): tropomyosin alpha-4 chain isoform X1 [K10375]
125087361: tubulin gamma-1 chain [K10389]
125087362: tubulin gamma-2 chain [K10389]
TUBD1 (125088192): tubulin delta chain isoform X1 [K10390]
TUBE1 (125102719): tubulin epsilon chain isoform X1 [K10391]
KIF1C (125087940): kinesin-like protein KIF1C isoform X1 [K10392]
KIF1A (125095398): kinesin-like protein KIF1A isoform X1 [K10392]
KIF1B (125096811): kinesin-like protein KIF1B isoform X1 [K10392]
KIF24 (125083311): kinesin-like protein KIF24 isoform X1 [K10393]
KIF2B (125088165): kinesin-like protein KIF2B [K10393]
KIF2C (125098605): kinesin-like protein KIF2C isoform X1 [K10393]
KIF2A (125100836): kinesin-like protein KIF2A isoform X1 [K10393]
KIF3A (125100321): kinesin-like protein KIF3A isoform X1 [K10394]
KIF4A (125091346): chromosome-associated kinesin KIF4A [K10395]
KIF5C (125095859): kinesin heavy chain [K10396; EC 5.6.1.3]
KIF5B (125106653): kinesin-1 heavy chain [K10396; EC 5.6.1.3]
KIF5A (125107354): kinesin heavy chain [K10396; EC 5.6.1.3]
KIF9 (125081012): kinesin-like protein KIF9 isoform X1 [K10397]
KIF6 (125102223): kinesin-like protein KIF6 isoform X1 [K10397]
KIF11 (125084780): kinesin-like protein KIF11 [K10398]
KIF12 (125084016): kinesin-like protein KIF12 isoform X1 [K10399]
KIF15 (125081468): LOW QUALITY PROTEIN: kinesin-like protein KIF15 [K10400]
KIF18A (125078183): kinesin-like protein KIF18A [K10401]
KIF20B (125084881): LOW QUALITY PROTEIN: kinesin-like protein KIF20B [K10402]
KIF20A (125099797): kinesin-like protein KIF20A [K10402]
KIF22 (125090737): kinesin-like protein KIF22 isoform X1 [K10403]
KIF26B (125085474): kinesin-like protein KIF26B [K10404]
KIF26A (125104691): kinesin-like protein KIF26A isoform X1 [K10404]
KIFC1 (125102314): kinesin-like protein KIFC1 isoform X1 [K10405; EC 5.6.1.4]
KIFC3 (125089807): kinesin-like protein KIFC3 isoform X1 [K10406]
KIFC2 (125097075): kinesin-like protein KIFC2 isoform X1 [K10406]
KLC2 (125078492): kinesin light chain 2 [K10407]
KLC3 (125089545): kinesin light chain 3 isoform X1 [K10407]
KLC4 (125102372): kinesin light chain 4 isoform X1 [K10407]
KLC1 (125104608): kinesin light chain 1 isoform X1 [K10407]
DNAH12 (125078535): dynein axonemal heavy chain 12-like isoform X1 [K10408]
DNAH1 (125079098): dynein axonemal heavy chain 1 isoform X1 [K10408]
DNAH11 (125080843): dynein axonemal heavy chain 11 [K10408]
DNAH10 (125082071): dynein axonemal heavy chain 10 isoform X1 [K10408]
DNAH14 (125086178): dynein axonemal heavy chain 14-like [K10408]
DNAH17 (125086876): dynein axonemal heavy chain 17 isoform X1 [K10408]
DNAH2 (125087110): dynein axonemal heavy chain 2 isoform X1 [K10408]
DNAH9 (125087139): LOW QUALITY PROTEIN: dynein axonemal heavy chain 9-like [K10408]
DNAH3 (125091021): dynein axonemal heavy chain 3-like isoform X1 [K10408]
DNAH7 (125094962): dynein axonemal heavy chain 7 isoform X1 [K10408]
DNAH5 (125100371): dynein axonemal heavy chain 5 isoform X1 [K10408]
DNAH8 (125103028): dynein axonemal heavy chain 8-like isoform X1 [K10408]
DNAH6 (125108936): dynein axonemal heavy chain 6 isoform X1 [K10408]
125082978: dynein axonemal intermediate chain 1-like [K10409]
125083962: LOW QUALITY PROTEIN: dynein axonemal intermediate chain 1-like [K10409]
DNALI1 (125096860): axonemal dynein light intermediate polypeptide 1 [K10410]
DNAL1 (125103707): dynein axonemal light chain 1 isoform X1 [K10411]
DNAL4 (125107603): dynein axonemal light chain 4 [K10412]
DYNC1H1 (125103645): cytoplasmic dynein 1 heavy chain 1 [K10413]
DYNC2H1 (125079348): cytoplasmic dynein 2 heavy chain 1 isoform X1 [K10414]
DYNC1I1 (125081214): cytoplasmic dynein 1 intermediate chain 1 isoform X1 [K10415]
DYNC1I2 (125095719): cytoplasmic dynein 1 intermediate chain 2 isoform X1 [K10415]
DYNC1LI2 (125089302): cytoplasmic dynein 1 light intermediate chain 2 isoform X1 [K10416]
DYNC1LI1 (125105539): cytoplasmic dynein 1 light intermediate chain 1 [K10416]
DYNC2LI1 (125108735): cytoplasmic dynein 2 light intermediate chain 1 isoform X1 [K10417]
125080082: dynein light chain 1, cytoplasmic-like [K10418]
125080377: dynein light chain 1, cytoplasmic [K10418]
DYNLL1 (125081663): dynein light chain 1, cytoplasmic [K10418]
DYNLL2 (125087407): dynein light chain 2, cytoplasmic [K10418]
DYNLRB2 (125089798): dynein light chain roadblock-type 2 [K10419]
125095555: dynein light chain roadblock-type 1-like [K10419]
DYNLRB1 (125109259): dynein light chain roadblock-type 1 isoform X1 [K10419]
DYNLT3 (125092087): dynein light chain Tctex-type 3 [K10420]
DYNLT1 (125102277): dynein light chain Tctex-type 1 [K10420]
125095161: dynactin subunit 2-like [K10424]
DCTN2 (125106096): dynactin subunit 2 isoform X1 [K10424]
DCTN3 (125083428): dynactin subunit 3 isoform X1 [K10425]
DCTN4 (125100231): dynactin subunit 4 [K10426]
DCTN5 (125090175): dynactin subunit 5 [K10427]
DCTN6 (125091698): dynactin subunit 6 [K10428]
DNAI2 (125088103): dynein axonemal intermediate chain 2 [K11143]
CENPE (125093237): centromere-associated protein E-like isoform X1 [K11498]
TNNC2 (125108837): troponin C, skeletal muscle [K12042]
TNNI2 (125079619): troponin I, fast skeletal muscle [K12043]
TNNI3 (125089169): troponin I, cardiac muscle [K12044]
TNNT2 (125086115): troponin T, cardiac muscle isoform X1 [K12045]
TNNT3 (125078161): troponin T, fast skeletal muscle isoform X1 [K12046]
ACTA2 (125084638): actin, aortic smooth muscle [K12313]
ACTC1 (125105260): actin, alpha cardiac muscle 1 [K12314]
ACTG2 (125109470): actin, gamma-enteric smooth muscle [K12315]
MYO10 (125101314): unconventional myosin-X [K12559]
MYL3 (125081109): myosin light chain 3 [K12749]
MYL4 (125087137): myosin light chain 4 isoform X1 [K12750]
MYL6B (125106129): myosin light chain 6B [K12751]
MYL6 (125106130): myosin light polypeptide 6 isoform X1 [K12751]
MYL5 (125094143): myosin light chain 5 [K12753]
MYL7 (125081246): myosin regulatory light chain 2, atrial isoform isoform X1 [K12754]
MYL9 (125108508): myosin regulatory light polypeptide 9 [K12755]
MYL10 (125091179): myosin regulatory light chain 10 isoform X1 [K12756]
125081395: myosin regulatory light polypeptide 9-like [K12757]
125081684: myosin regulatory light polypeptide 9 isoform X1 [K12757]
125081685: myosin regulatory light chain 12B [K12757]
125093806: myosin regulatory light polypeptide 9 [K12757]
MYL11 (125091061): myosin regulatory light chain 2, skeletal muscle isoform type 2 [K12758]
STARD9 (125105123): LOW QUALITY PROTEIN: stAR-related lipid transfer protein 9-like [K16491]
HOOK3 (125092806): protein Hook homolog 3 isoform X1 [K16536]
ACTR1A (125084868): alpha-centractin [K16575]
ACTR1B (125109318): beta-centractin isoform X1 [K16575]
ACTR10 (125105145): actin-related protein 10 [K16576]
BICDL1 (125081904): BICD family-like cargo adapter 1 isoform X1 [K16756]
BICDL2 (125090613): BICD family-like cargo adapter 2 [K16756]
KIF23 (125104217): kinesin-like protein KIF23 isoform X1 [K17387]
MYO16 (125094823): LOW QUALITY PROTEIN: unconventional myosin-XVI-like [K17481]
125103828: myosin-7 isoform X1 [K17751]
MYH6 (125103829): myosin-6 [K17751]
KIF13B (125092949): kinesin-like protein KIF13B isoform X1 [K17914]
KIF13A (125101974): kinesin-like protein KIF13A isoform X1 [K17914]
KIF14 (125086184): LOW QUALITY PROTEIN: kinesin-like protein KIF14 [K17915]
KIF16B (125108553): kinesin-like protein KIF16B isoform X1 [K17916]
KIF25 (125102977): kinesin-like protein KIF25 isoform X1 [K18627]
KIF7 (125104189): kinesin-like protein KIF7 isoform X1 [K18806]
KIF3B (125109113): kinesin-like protein KIF3B [K20196]
KIF3C (125109416): kinesin-like protein KIF3C isoform X1 [K20197]
KIF17 (125097147): kinesin-like protein KIF17 isoform X1 [K20198]
MYO7B (125096073): unconventional myosin-VIIb isoform X1 [K21868]
KIF21B (125085948): kinesin-like protein KIF21B isoform X1 [K24185]
KIF21A (125106614): kinesin-like protein KIF21A isoform X1 [K24185]
KIF27 (125083330): kinesin-like protein KIF27 [K24186]
125086739: myosin-2 [K24220]
125086740: LOW QUALITY PROTEIN: myosin-3-like [K24220]
MYH1 (125086741): myosin-1 [K24220]
125086742: myosin-13 [K24220]
MYH4 (125086744): myosin-4 [K24220]
125086745: LOW QUALITY PROTEIN: myosin-8-like [K24220]
MYH7B (125110068): myosin-7B isoform X1 [K24220]
DNAI3 (125098632): dynein axonemal intermediate chain 3 [K24722]
DNAI4 (125097584): dynein axonemal intermediate chain 4 isoform X1 [K24723]
KIFAP3 (125085714): kinesin-associated protein 3 [K25388]
DYNLT2 (125101919): dynein light chain Tctex-type protein 2-like [K25419]
DYNLT4 (125098533): LOW QUALITY PROTEIN: dynein light chain Tctex-type 4-like [K25420]
DYNLT5 (125098116): dynein light chain Tctex-type 5-like isoform X1 [K25421]
MYO19 (125086763): unconventional myosin-XIX-like isoform X1 [K25838]
KIF18B (125087855): kinesin-like protein KIF18B isoform X1 [K26156]
KIF19 (125087994): kinesin-like protein KIF19 isoform X1 [K26157]
125090460: kinesin-like protein KIF19 [K26157]
